Murein Recycling in Pseudoalteromonas citrea DSM 8771 NCIMB 1889
Subsystem of EMBL GEMs Pseudoalteromonas citrea DSM 8771 NCIMB 1889, a genome-scale metabolic model of Pseudoalteromonas citrea DSM 8771 NCIMB 1889. It holds 24 reactions and 18 genes.
The model file names no subsystems; reactions are grouped by the subsystem or pathway that their identifiers have in BiGG, VMH, KEGG or MetaCyc, so a group may be only a fragment of its pathway.

- D-Alanyl-D-alanine + H2O → 2 D-Alanine in the cytosol. D-alanine-D-alanine dipeptidase (EC 3.4.13.22), encoded by WP_010364276.1.
- L-alanine-L-glutamate + H2O → L-Alanine + L-Glutamate in the cytosol. L-alanyl-gamma-L-glutamate peptidase (EC 3.4.13.18), encoded by WP_010361782.1.
- H2O + Three disacharide linked murein units (tetrapeptide crosslinked tetrapeptide (A2pm->D-ala) & tetrapeptide corsslinked tetrapeptide (A2pm->D-ala)) (middle of chain) → Three disacharide linked murein units (tetrapeptide crosslinked tetrapeptide (A2pm->D-ala), one uncrosslinked tetrapaptide) (middle of chain) in the periplasm. Murein D,D-endopeptidase (murein4px4px4p) (periplasm), no gene assigned.
- Three disacharide linked murein units (tetrapeptide crosslinked tetrapeptide (A2pm->D-ala), one uncrosslinked tetrapaptide) (middle of chain) → N-Acetyl-D-glucosamine(anhydrous)N-Acetylmuramyl-tetrapeptide + Two disacharide linked murein units, tetrapeptide corsslinked tetrapeptide (A2pm->D-ala) (middle of chain) in the periplasm. Murein lytic transglycosylase (murein4px4p4p) (periplasm), encoded by WP_010361937.1 or WP_010364760.1 or WP_010365862.1 or WP_010366293.1 or WP_010367822.1.
- N-Acetyl-D-glucosamine(anhydrous)N-Acetylmuramyl-tetrapeptide + H2O → L-alanine-D-glutamate-meso-2,6-diaminoheptanedioate-D-alanine + N-Acetyl-D-glucosamine(anhydrous)N-Acetylmuramic acid in the periplasm. N-Acetyl-D-glucosamine(anhydrous)N-Acetylmuramyl-tetrapeptide amidase (periplasm), encoded by WP_010362790.1.
- N-Acetyl-D-glucosamine(anhydrous)N-Acetylmuramic acid [periplasm] + H+ [periplasm] → N-Acetyl-D-glucosamine(anhydrous)N-Acetylmuramic acid [cytosol] + H+ [cytosol]. GlcNAc-anhMurNAc transport in via proton symport (periplasm), encoded by WP_010362833.1.
- N-Acetyl-D-glucosamine(anhydrous)N-Acetylmuramic acid + H2O → N-Acetyl-D-glucosamine + 1,6-anhydrous-N-Acetylmuramate in the cytosol. N-Acetyl-D-glucosamine(anhydrous)N-Acetylmuramyl beta -1,4-N-acetylglucosaminidase, no gene assigned.
- N-Acetyl-D-glucosamine + ATP → N-Acetyl-D-glucosamine 6-phosphate + ADP + H+ in the cytosol. N-acetylglucosamine kinase (EC 2.7.1.59), no gene assigned.
- 1,6-anhydrous-N-Acetylmuramate + ATP + H2O → N-acetylmuramate 6-phosphate + ADP + H+ in the cytosol. 1,6-anhydrous-N-Acetylmuramate kinase, encoded by WP_010367358.1.
- N-Acetyl-D-glucosamine(anhydrous)N-Acetylmuramyl-tetrapeptide [periplasm] + H+ [periplasm] → N-Acetyl-D-glucosamine(anhydrous)N-Acetylmuramyl-tetrapeptide [cytosol] + H+ [cytosol]. GlcNAc-anhMurNAc tetrapeptide transport in via proton symport (periplasm), encoded by WP_010362833.1.
- N-Acetyl-D-glucosamine(anhydrous)N-Acetylmuramyl-tetrapeptide + H2O → L-alanine-D-glutamate-meso-2,6-diaminoheptanedioate-D-alanine + N-Acetyl-D-glucosamine(anhydrous)N-Acetylmuramic acid in the cytosol. N-Acetyl-D-glucosamine(anhydrous)N-Acetylmuramyl-tetrapeptide amidase, encoded by WP_010362449.1.
- L-alanine-D-glutamate-meso-2,6-diaminoheptanedioate-D-alanine + ATP + UDP-N-acetylmuramate → ADP + H+ + Phosphate + UDP-N-acetylmuramoyl-L-alanyl-D-gamma-glutamyl-meso-2,6-diaminopimelate-D-alanine in the cytosol. UDP-N-acetylmuramate:L-alanyl-gamma-D-glutamyl-meso-diaminopimelate-D-alanine ligase, encoded by WP_010363681.1.
- H2O + UDP-N-acetylmuramoyl-L-alanyl-D-gamma-glutamyl-meso-2,6-diaminopimelate-D-alanine → D-Alanine + UDP-N-acetylmuramoyl-L-alanyl-D-gamma-glutamyl-meso-2,6-diaminopimelate in the cytosol. UDP-N-acetylmuramoyl-L-alanyl-D-gamma-glutamyl-meso-2,6-diaminopimelate-D-alanine L,D-carboxypeptidase, no gene assigned.
- H2O + Two disacharide linked murein units, tetrapeptide corsslinked tetrapeptide (A2pm->D-ala) (middle of chain) → Two linked disacharide tetrapeptide murein units (uncrosslinked, middle of chain) in the periplasm. Murein D,D-endopeptidase (murein4px4p) (periplasm), no gene assigned.
- Two linked disacharide tetrapeptide murein units (uncrosslinked, middle of chain) → 2 N-Acetyl-D-glucosamine(anhydrous)N-Acetylmuramyl-tetrapeptide in the periplasm. Murein lytic transglycosylase (murein4p4p) (periplasm), encoded by WP_010361937.1 or WP_010364760.1 or WP_010365862.1 or WP_010366293.1 or WP_010367822.1.
- H2O + Two disacharide linked murein units, pentapeptide corsslinked tripeptide (A2pm->A2pm) (middle of chain) → Two linked disacharide pentapeptide and tripeptide murein units (uncrosslinked, middle of chain) in the periplasm. Murein L,D-endopeptidase (murein5px3p) (periplasm), encoded by WP_010361558.1 or WP_010362526.1 or WP_010362583.1 or WP_010365836.1 or WP_010366813.1 or WP_040697527.1.
- Two linked disacharide tetrapeptide and tripeptide murein units (uncrosslinked, middle of chain) → N-Acetyl-D-glucosamine(anhydrous)N-Acetylmuramyl-tripeptide + N-Acetyl-D-glucosamine(anhydrous)N-Acetylmuramyl-tetrapeptide in the periplasm. Murein lytic transglycosylase (murein4p3p) (periplasm), encoded by WP_010361937.1 or WP_010364760.1 or WP_010365862.1 or WP_010366293.1 or WP_010367822.1.
- N-Acetyl-D-glucosamine(anhydrous)N-Acetylmuramyl-tripeptide + H2O → L-alanine-D-glutamate-meso-2,6-diaminoheptanedioate + N-Acetyl-D-glucosamine(anhydrous)N-Acetylmuramic acid in the periplasm. N-Acetyl-D-glucosamine(anhydrous)N-Acetylmuramyl-tripeptide amidase (periplasm), encoded by WP_010362790.1.
- N-Acetyl-D-glucosamine(anhydrous)N-Acetylmuramyl-tripeptide [periplasm] + H+ [periplasm] → N-Acetyl-D-glucosamine(anhydrous)N-Acetylmuramyl-tripeptide [cytosol] + H+ [cytosol]. GlcNAc-anhMurNAc tripeptide transport in via proton symport (periplasm), encoded by WP_010362833.1.
- N-Acetyl-D-glucosamine(anhydrous)N-Acetylmuramyl-tripeptide + H2O → L-alanine-D-glutamate-meso-2,6-diaminoheptanedioate + N-Acetyl-D-glucosamine(anhydrous)N-Acetylmuramic acid in the cytosol. N-Acetyl-D-glucosamine(anhydrous)N-Acetylmuramyl-tripeptide amidase, encoded by WP_010362449.1.
- L-alanine-D-glutamate-meso-2,6-diaminoheptanedioate + ATP + UDP-N-acetylmuramate → ADP + H+ + Phosphate + UDP-N-acetylmuramoyl-L-alanyl-D-gamma-glutamyl-meso-2,6-diaminopimelate in the cytosol. UDP-N-acetylmuramate:L-alanyl-gamma-D-glutamyl-meso-diaminopimelate ligase, encoded by WP_010363681.1.
- N-Acetyl-D-glucosamine(anhydrous)N-Acetylmuramyl-tripeptide + H2O → N-Acetyl-D-glucosamine + 1,6-anhydrous-N-Acetylmuramyl-tripeptide in the cytosol. N-Acetyl-D-glucosamine(anhydrous)N-Acetylmuramyl-tripeptide beta -1,4-N-acetylglucosaminidase, no gene assigned.
- 1,6-anhydrous-N-Acetylmuramyl-tripeptide + H2O → L-alanine-D-glutamate-meso-2,6-diaminoheptanedioate + 1,6-anhydrous-N-Acetylmuramate in the cytosol. Anhydrous-N-Acetylmuramyl-tripeptide amidase, encoded by WP_010362449.1.
- Two linked disacharide tripeptide murein units (uncrosslinked, middle of chain) → 2 N-Acetyl-D-glucosamine(anhydrous)N-Acetylmuramyl-tripeptide in the periplasm. Murein lytic transglycosylase (murein3p3p) (periplasm), encoded by WP_010361937.1 or WP_010364760.1 or WP_010365862.1 or WP_010366293.1 or WP_010367822.1.

Genes: WP_010362449.1, WP_010362790.1, WP_010362833.1, WP_010364276.1, WP_010367358.1, WP_010361782.1, WP_010361558.1, WP_010362526.1, WP_010362583.1, WP_010365836.1, WP_010366813.1, WP_040697527.1, WP_010361937.1, WP_010364760.1, WP_010365862.1, WP_010366293.1, WP_010367822.1, WP_010363681.1